NAD(+) biosynthesis in Roseovarius litoreus

Class: Cofactor biosynthesis. Proteins placed by automatic annotation (unreviewed entries).

Sub-pathway: nicotinate D-ribonucleotide from nicotinate
Step 1 of 1: nicotinate phosphoribosyltransferase (EC 6.3.4.21). Genes: pncB (SAMN05443432_109104, A0A1M7JX12)
  5-phospho-alpha-D-ribose 1-diphosphate + nicotinate + ATP + H2O = nicotinate beta-D-ribonucleotide + ADP + phosphate + diphosphate [RHEA:36163]

Sub-pathway: deamido-NAD(+) from nicotinate D-ribonucleotide
Step 1 of 1: nicotinate-nucleotide adenylyltransferase (EC 2.7.7.18). Genes: nadD (SAMN05443432_106241, A0A1M7I2A9)
  nicotinate beta-D-ribonucleotide + ATP + H(+) = deamido-NAD(+) + diphosphate [RHEA:22860]

Sub-pathway: NAD(+) from deamido-NAD(+) (L-Gln route)
Step 1 of 1: NAD(+) synthase (glutamine-hydrolyzing) (EC 6.3.5.1). Genes: nadE (SAMN05443432_106217, A0A1M7I078)
  deamido-NAD(+) + L-glutamine + ATP + H2O = L-glutamate + AMP + diphosphate + NAD(+) + H(+) [RHEA:24384]

Sub-pathway: quinolinate from L-kynurenine
Step 2 of 3: kynureninase (EC 3.7.1.3). Genes: kynU (SAMN05443432_104246, A0A1M7FLT6)
  3-hydroxy-L-kynurenine + H2O = 3-hydroxyanthranilate + L-alanine + H(+) [RHEA:25143]
  L-kynurenine + H2O = anthranilate + L-alanine + H(+) [RHEA:16813]
